1-deoxy-D-xylulose 5-phosphate biosynthesis in Bartonella kosoyi

Class: Metabolic intermediate biosynthesis. Proteins placed by automatic annotation (unreviewed entries).

Sub-pathway: 1-deoxy-D-xylulose 5-phosphate from D-glyceraldehyde 3-phosphate and pyruvate
Step 1 of 1: 1-deoxy-D-xylulose-5-phosphate synthase (EC 2.2.1.7). Genes: dxs (D1093_04860, A0A5B9CXB5)
  D-glyceraldehyde 3-phosphate + pyruvate + H(+) = 1-deoxy-D-xylulose 5-phosphate + CO2 [RHEA:12605]
